# Cell cycle organisation > mitosis and meiosis > chromosome segregation > centromere assembly and maintenance > chromosome passenger complex (CPC)

Organism: Oropetium thomaeum
Source: MapMan bin assignment (PLAZA 5.0)

Cell cycle organisation > mitosis and meiosis > chromosome segregation > centromere assembly and maintenance > chromosome passenger complex (CPC) > component INCENP/WYRD (1):
Ot_Chr2_g05588

Cell cycle organisation > mitosis and meiosis > chromosome segregation > centromere assembly and maintenance > chromosome passenger complex (CPC) > component BORR (2):
Ot_Chr1_g04510, Ot_Chr1_gn31761

Identifier: 13.3.2.2.1
Parent bin: Cell cycle organisation > mitosis and meiosis > chromosome segregation > centromere assembly and maintenance
Child terms with annotated genes: Cell cycle organisation > mitosis and meiosis > chromosome segregation > centromere assembly and maintenance > chromosome passenger complex (CPC) > component INCENP/WYRD (1); Cell cycle organisation > mitosis and meiosis > chromosome segregation > centromere assembly and maintenance > chromosome passenger complex (CPC) > component BORR (2)
